Organism: Coriobacterium glomerans PW2, genome GCF_000195315.1 (Actinomycetota); 4 of 14 orthologous groups of one pathway present.

- GlnS, Glutamyl-tRNA synthetase (COG0008; EC 6.1.1.17): CORGL_RS02445 (WP_013708338.1, 325 aa), CORGL_RS05520 (WP_013708932.1, 493 aa)
  tRNA(Glu) + L-glutamate + ATP = L-glutamyl-tRNA(Glu) + AMP + diphosphate
- HemL, Glutamate-1-semialdehyde aminotransferase (COG0001; EC 5.4.3.8): CORGL_RS04045 (WP_013708653.1, 495 aa)
  (S)-4-amino-5-oxopentanoate = 5-aminolevulinate
- HemN, Coproporphyrinogen III oxidase, SAM-dependent (COG0635; EC 1.3.98.3): CORGL_RS04225 (WP_013708684.1, 396 aa)
  coproporphyrinogen III + 2 S-adenosyl-L-methionine = protoporphyrinogen IX + 2 5'-deoxyadenosine + 2 L-methionine + 2 CO2
- FldA, Protoporphyrinogen IX dehydrogenase (menaquionone) (COG0716; EC 1.3.5.3): CORGL_RS00485 (WP_013707963.1, 195 aa), CORGL_RS04180 (WP_013708675.1, 195 aa)
  protoporphyrinogen IX + 3 a quinone = protoporphyrin IX + 3 a quinol
Not found in this genome: HemA (COG0373), HemB (COG0113), HemC (COG0181), HemD (COG1587), HemE (COG0407), HemF (COG0408), HemY (COG1232), HemJ (COG1981), HemH (COG0276), CysG2 (COG1648)

Pathway or system: Heme biosynthesis.
